C-type lectin receptor signaling pathway - Anolis carolinensis (green anole)
KEGG pathway acs04625
Organism: Anolis carolinensis (green anole) (Eukaryotes > Animals > Reptiles > Squamata)
Projected from a reference pathway through KEGG orthologs, so not all of it need apply to this organism.
Class: Organismal Systems > Immune system

[Interactions and regulation (reference wiring, genes placed by orthology)]
lsp1 indirectly activates hras group (hras, kras, nras, mras, rras2, rras, 100559807 [KRAS]) by phosphorylation.
hras group activates raf1.
raf1 activates rela by phosphorylation.
rela binds relb.
The complex of rela + relb induces expression of il12b/103282245 [IL12B].
Calcium cation activates calm2 group (calm2, calm1, calml4, calm3, 100552424 [CALM], 100560656 [CALM], 107983676 [CALM]).
calm2 group activates ppp3cc group (ppp3cc, ppp3ca, ppp3cb, ppp3r1).
ppp3cc group activates nfatc1 group (nfatc1, nfatc2, nfatc3, nfatc4) by dephosphorylation.
pycard activates 100554079 [CASP1].
relb binds nfkb2.
nfatc1 group induces expression of il10, egr2 and ptgs2.
D-Mannose activates 107982279 [CLEC4L_M].
107982279 [CLEC4L_M] binds lsp1.
lsp1 binds arhgef12.
lsp1 indirectly activates src.
arhgef12 activates hras group and rhoa/100552508 [RHOA].
rhoa/100552508 [RHOA] indirectly activates pak1.
pak1 activates raf1 by phosphorylation.
raf1 binds ksr1/103282177 [KSR1] and plk3.
src activates raf1 by phosphorylation.
cblb inhibits syk by ubiquitination.
syk activates plcg2.
syk binds ptpn11/100564881 [PTPN11].
syk indirectly activates map3k14 by phosphorylation.
plcg2 activates D-myo-Inositol 1,4,5-trisphosphate and Diacylglycerol.
D-myo-Inositol 1,4,5-trisphosphate activates itpr1/itpr2/itpr3.
map3k14 activates chuk by phosphorylation.
chuk activates nfkb2 by phosphorylation.
prkcd activates mapk1/mapk3.
mapk1/mapk3 indirectly activates Hydrogen peroxide/Hydroxyl radical.
bcl10 binds malt1.
The complex of bcl10 + malt1 activates the complex of ikbkg + chuk/ikbkb, mapk12 group (mapk12, mapk11, mapk13, mapk14), mapk10/mapk8/mapk9 and mapk1/mapk3.
mapk1/mapk3 activates jun by phosphorylation.
mapk10/mapk8/mapk9 activates jun by phosphorylation.
mapk12 group activates jun by phosphorylation.
The complex of ikbkg + chuk/ikbkb phosphorylates nfkbia.
nfkbia dissociates from rela.
The complex of bcl10 + malt1 activates the complex of ikbkg + chuk/ikbkb, mapk12 group, mapk10/mapk8/mapk9 and mapk1/mapk3.
The complex of ikbkg + chuk/ikbkb phosphorylates nfkbia.
nfkbia dissociates from rela.
ikbkg binds chuk/ikbkb.
jun induces expression of il12b/103282245 [IL12B].
rela induces expression of 100561101 [TNF]/103278072 [TNF], il6, il12b/103282245 [IL12B], il10 and il23a.
L-Fucose activates 107982279 [CLEC4L_M].
lsp1 binds ikbke and cyld group (cyld, 103278756 [CYLD], 103281743 [CYLD], 103282719 [CYLD]).
ikbke activates stat1 by phosphorylation.
ikbke inhibits cyld group by phosphorylation.
cyld group inhibits bcl3.
mapkapk2 activates lsp1 by phosphorylation.
rela induces expression of il6, il10 and il12b/103282245 [IL12B].
irf9/103282327 [IRF9] binds stat1.
stat1 binds stat2.
rela induces expression of il6, il23a and 100561101 [TNF]/103278072 [TNF].
The complex of stat2 + stat1 + irf9/103282327 [IRF9] induces expression of il17d.
Mycobacterial trehalose dimycolate activates 103281822 [CLEC4D].
The complex of bcl10 + malt1 activates the complex of ikbkg + chuk/ikbkb.
The complex of bcl10 + malt1 indirectly activates pik3ca group (pik3ca, pik3cb, pik3cd, pik3r3, pik3r2, pik3r1, 100567364 [PIK3CA_B_D]).
pik3ca group indirectly activates akt3/akt2/akt1.
akt3/akt2/akt1 activates mdm2 by phosphorylation.
The complex of ikbkg + chuk/ikbkb phosphorylates nfkbia.
nfkbia dissociates from rela.
mdm2 binds irf1.
bcl3 induces expression of il10.
bcl3 represses expression of il6, il12b/103282245 [IL12B] and il23a.
The complex of mdm2 + irf1 represses expression of il12b/103282245 [IL12B].
The complex of bcl10 + malt1 activates the complex of ikbkg + chuk/ikbkb.
rela induces expression of il6, il23a and il12b/103282245 [IL12B].
nfatc1 group induces expression of il17d.

[Genes]
pik3ca (100562345): phosphatidylinositol-4,5-bisphosphate 3-kinase catalytic subunit alpha [K00922; EC 2.7.1.153]
pik3cb (100567254): phosphatidylinositol-4,5-bisphosphate 3-kinase catalytic subunit beta [K00922; EC 2.7.1.153]
100567364: phosphatidylinositol 4,5-bisphosphate 3-kinase catalytic subunit alpha isoform [K00922; EC 2.7.1.153]
pik3cd (100568252): phosphatidylinositol-4,5-bisphosphate 3-kinase catalytic subunit delta [K00922; EC 2.7.1.153]
100554079: caspase-1 [K01370; EC 3.4.22.36]
calm2 (100551861): calmodulin 2 [K02183]
100552424: calmodulin [K02183]
100560656: calmodulin [K02183]
calm1 (100562594): calmodulin 1 [K02183]
calml4 (100563169): calmodulin like 4 [K02183]
calm3 (100565534): calmodulin 3 [K02183]
107983676: calmodulin-like protein 5 [K02183]
pik3r3 (100554618): phosphoinositide-3-kinase regulatory subunit 3 [K02649]
pik3r2 (100555182): phosphoinositide-3-kinase regulatory subunit 2 [K02649]
pik3r1 (100556883): phosphoinositide-3-kinase regulatory subunit 1 [K02649]
hras (100565678): HRas proto-oncogene, GTPase [K02833]
100561101: tumor necrosis factor [K03156]
103278072: tumor necrosis factor [K03156]
ppp3cc (100552158): protein phosphatase 3 catalytic subunit gamma [K04348; EC 3.1.3.16]
ppp3ca (100555622): protein phosphatase 3 catalytic subunit alpha [K04348; EC 3.1.3.16]
ppp3cb (100562089): protein phosphatase 3 catalytic subunit beta [K04348; EC 3.1.3.16]
raf1 (100557613): Raf-1 proto-oncogene, serine/threonine kinase [K04366; EC 2.7.11.1]
mapk1 (100555877): mitogen-activated protein kinase 1 [K04371; EC 2.7.11.24]
mapk3 (100566699): mitogen-activated protein kinase 3 [K04371; EC 2.7.11.24]
pak1 (100568195): p21 (RAC1) activated kinase 1 [K04409; EC 2.7.11.1]
mapk10 (100558211): mitogen-activated protein kinase 10 [K04440; EC 2.7.11.24]
mapk8 (100561907): mitogen-activated protein kinase 8 [K04440; EC 2.7.11.24]
mapk9 (100565814): mitogen-activated protein kinase 9 [K04440; EC 2.7.11.24]
mapk12 (100563538): mitogen-activated protein kinase 12 [K04441; EC 2.7.11.24]
mapk11 (100563731): mitogen-activated protein kinase 11 [K04441; EC 2.7.11.24]
mapk13 (100567479): mitogen-activated protein kinase 13 [K04441; EC 2.7.11.24]
mapk14 (100567676): mitogen-activated protein kinase 14 [K04441; EC 2.7.11.24]
mapkapk2 (100562891): mitogen-activated protein kinase-activated protein kinase 2 [K04443; EC 2.7.11.1]
nfatc1 (100565300): nuclear factor of activated T-cells 1 [K04446]
jun (100567718): Jun proto-oncogene, AP-1 transcription factor subunit [K04448]
akt3 (100553927): AKT serine/threonine kinase 3 [K04456; EC 2.7.11.1]
akt2 (100555477): AKT serine/threonine kinase 2 [K04456; EC 2.7.11.1]
akt1 (100556289): AKT serine/threonine kinase 1 [K04456; EC 2.7.11.1]
map3k14 (100560190): mitogen-activated protein kinase kinase kinase 14 [K04466; EC 2.7.11.25]
chuk (100565922): conserved helix-loop-helix ubiquitous kinase [K04467; EC 2.7.11.10]
nfkb2 (100566624): nuclear factor kappa B subunit 2 [K04469]
100552508: transforming protein RhoA [K04513]
rhoa (100566989): ras homolog family member A [K04513]
irf9 (103282032): interferon regulatory factor 9 [K04693]
103282327: interferon regulatory factor 9 [K04693]
nfkbia (100554664): NFKB inhibitor alpha [K04734]
rela (100556163): RELA proto-oncogene, NF-kB subunit [K04735]
itpr1 (100568038): inositol 1,4,5-trisphosphate receptor type 1 [K04958]
itpr2 (100567982): inositol 1,4,5-trisphosphate receptor type 2 [K04959]
itpr3 (100564450): inositol 1,4,5-trisphosphate receptor type 3 [K04960]
il6 (103279135): interleukin 6 [K05405]
il12b (103277860): interleukin 12B [K05425]
103282245: interleukin-12 subunit beta-like [K05425]
il23a (103277778): interleukin-23 subunit alpha [K05426]
il10 (100563091): interleukin 10 [K05443]
il17d (100564316): interleukin 17D [K05492]
src (100558035): SRC proto-oncogene, non-receptor tyrosine kinase [K05704; EC 2.7.10.2]
syk (100554859): spleen associated tyrosine kinase [K05855; EC 2.7.10.2]
plcg2 (100566814): phospholipase C gamma 2 [K05859; EC 3.1.4.11]
prkcd (100553700): protein kinase C delta [K06068; EC 2.7.11.13]
ppp3r1 (100561213): protein phosphatase 3 regulatory subunit B, alpha [K06268]
107982279: hepatic lectin-like [K06563]
mdm2 (100556723): MDM2 proto-oncogene [K06643; EC 2.3.2.27]
ikbkb (100551699): inhibitor of nuclear factor kappa B kinase subunit beta [K07209; EC 2.7.11.10]
ikbkg (100567119): inhibitor of nuclear factor kappa B kinase subunit gamma [K07210]
ikbke (100562496): inhibitor of nuclear factor kappa B kinase subunit epsilon [K07211; EC 2.7.11.10]
ptpn11 (100559345): protein tyrosine phosphatase, non-receptor type 11 [K07293; EC 3.1.3.48]
100564881: tyrosine-protein phosphatase non-receptor type 11 [K07293; EC 3.1.3.48]
bcl10 (100555737): B-cell CLL/lymphoma 10 [K07368]
malt1 (100558553): MALT1 paracaspase [K07369; EC 3.4.22.-]
arhgef12 (100566171): Rho guanine nucleotide exchange factor 12 [K07532]
100559807: GTPase HRas [K07827]
kras (100563575): KRAS proto-oncogene, GTPase [K07827]
nras (100565176): neuroblastoma RAS viral oncogene homolog [K07828]
rras2 (100565783): related RAS viral (r-ras) oncogene homolog 2 [K07830]
rras (100567468): related RAS viral (r-ras) oncogene homolog [K07830]
mras (100564299): muscle RAS oncogene homolog [K07831]
cyld (100559734): CYLD lysine 63 deubiquitinase [K08601; EC 3.4.19.12]
103278756: ubiquitin carboxyl-terminal hydrolase CYLD [K08601; EC 3.4.19.12]
103281743: ubiquitin carboxyl-terminal hydrolase CYLD [K08601; EC 3.4.19.12]
103282719: ubiquitin carboxyl-terminal hydrolase CYLD [K08601; EC 3.4.19.12]
plk3 (100559459): polo like kinase 3 [K08862; EC 2.7.11.21]
relb (100558547): RELB proto-oncogene, NF-kB subunit [K09253]
bcl3 (103282164): B-cell lymphoma 3 protein [K09258]
irf1 (100566668): interferon regulatory factor 1 [K09444]
103281822: C-type lectin domain family 4 member D [K10058]
stat1 (100558595): signal transducer and activator of transcription 1 [K11220]
stat2 (103277767): signal transducer and activator of transcription 2 [K11221]
ptgs2 (100560130): prostaglandin-endoperoxide synthase 2 [K11987; EC 1.14.99.1]
egr2 (100565582): early growth response 2 [K12496]
pycard (103279569): apoptosis-associated speck-like protein containing a CARD [K12799]
lsp1 (100561739): lymphocyte-specific protein 1 [K14957]
ksr1 (100565138): kinase suppressor of ras 1 [K14958]
103282177: kinase suppressor of Ras 1-like [K14958]
nfatc2 (100556205): nuclear factor of activated T-cells 2 [K17332]
nfatc3 (100561893): nuclear factor of activated T-cells 3 [K17333]
nfatc4 (100563159): nuclear factor of activated T-cells 4 [K17334]
cblb (100561034): Cbl proto-oncogene B [K22517; EC 2.3.2.27]
